Pathway: Galactose metabolism - Chitinophaga agri
KEGG pathway chih00052
Organism: Chitinophaga agri (Prokaryotes > Bacteria > Bacteroidota > Chitinophaga)
Genes are placed on KEGG's reference pathway by orthology. The organism may not use every step.
Class: Metabolism > Carbohydrate metabolism

## Galactose degradation, Leloir pathway, galactose => alpha-D-glucose-1P (module M00632, complete in this genome)
Step 1: D-Galactose <=> alpha-D-Galactose (R10619, EC 5.1.3.3). Catalysed by aldose 1-epimerase: GWR21_05410, GWR21_18075, GWR21_25065.
Step 2: alpha-D-Galactose => alpha-D-Galactose 1-phosphate. ATP + alpha-D-Galactose <=> ADP + alpha-D-Galactose 1-phosphate (R01092, EC 2.7.1.6). Catalysed by galactokinase: galK (GWR21_22795).
Step 3: alpha-D-Galactose 1-phosphate + UDP-glucose <=> UDP-alpha-D-galactose + D-Glucose 1-phosphate. UDP-glucose + alpha-D-Galactose 1-phosphate <=> D-Glucose 1-phosphate + UDP-alpha-D-galactose (R00955, EC 2.7.7.12). Catalysed by UDPglucose--hexose-1-phosphate uridylyltransferase: GWR21_22800.
Step 4: UDP-alpha-D-galactose <=> UDP-glucose. UDP-glucose <=> UDP-alpha-D-galactose (R00291, EC 5.1.3.2). Catalysed by UDP-glucose 4-epimerase: galE (GWR21_16715).

## Further reactions
  UDP-alpha-D-galactose <=> UDP-alpha-D-galactofuranose (R00505, EC 5.4.99.9). Catalysed by UDP-galactopyranose mutase: glf (GWR21_20960).
  D-Galactonate => 2-Dehydro-3-deoxy-D-galactonate. D-Galactonate <=> 2-Dehydro-3-deoxy-D-galactonate + H2O (R03033, EC 4.2.1.6). Catalysed by galactonate dehydratase: GWR21_01710.
  D-Tagatose 6-phosphate <=> D-Tagatose 1,6-bisphosphate. D-Tagatose 6-phosphate + ATP <=> D-Tagatose 1,6-bisphosphate + ADP (R03236, EC 2.7.1.11). Catalysed by 6-phosphofructokinase 1: pfkA (GWR21_26870); 6-phosphofructokinase 2: GWR21_00735.
  D-Tagatose 6-phosphate <=> D-Tagatose 1,6-bisphosphate. CTP + D-Tagatose 6-phosphate <=> CDP + D-Tagatose 1,6-bisphosphate (R03237, EC 2.7.1.11). Catalysed by 6-phosphofructokinase 1: pfkA; 6-phosphofructokinase 2: GWR21_00735.
  D-Tagatose 6-phosphate <=> D-Tagatose 1,6-bisphosphate. UTP + D-Tagatose 6-phosphate <=> UDP + D-Tagatose 1,6-bisphosphate (R03238, EC 2.7.1.11). Catalysed by 6-phosphofructokinase 1: pfkA; 6-phosphofructokinase 2: GWR21_00735.
  D-Tagatose 6-phosphate <=> D-Tagatose 1,6-bisphosphate. ITP + D-Tagatose 6-phosphate <=> IDP + D-Tagatose 1,6-bisphosphate (R03239, EC 2.7.1.11). Catalysed by 6-phosphofructokinase 1: pfkA; 6-phosphofructokinase 2: GWR21_00735.
  D-Galactose <=> D-Tagatose (R13545, EC 5.3.1.4). Catalysed by L-arabinose isomerase: araA (GWR21_03335).
  Lactose => alpha-D-Glucose + D-Galactose. Lactose + H2O <=> alpha-D-Glucose + D-Galactose (R01678, EC 3.2.1.23). Catalysed by beta-galactosidase: GWR21_10640, GWR21_16350, GWR21_24475, GWR21_30490.
  alpha-D-Glucose <=> alpha-D-Glucose 6-phosphate. ATP + alpha-D-Glucose <=> ADP + alpha-D-Glucose 6-phosphate (R01786, EC 2.7.1.2). Catalysed by glucokinase: GWR21_12260.
  Galactan => D-Galactose. Galactan + H2O <=> D-Galactose + Galactan (R01105, EC 3.2.1.23). Catalysed by beta-galactosidase: GWR21_10640, GWR21_16350, GWR21_24475, GWR21_30490; beta-galactosidase: GWR21_02210, GWR21_07680.
  alpha-D-Galactosyl-(1->3)-1D-myo-inositol <=> D-Galactose + myo-Inositol. alpha-D-Galactosyl-(1->3)-1D-myo-inositol + H2O <=> myo-Inositol + D-Galactose (R01194, EC 3.2.1.22). Catalysed by alpha-galactosidase: GWR21_05400, GWR21_08730, GWR21_08735, GWR21_09030.
  Raffinose => Sucrose. Raffinose + H2O <=> D-Galactose + Sucrose (R01103, EC 3.2.1.22). Catalysed by alpha-galactosidase: GWR21_05400, GWR21_08730, GWR21_08735, GWR21_09030.
  Sucrose => D-Glucose + D-Fructose. Sucrose + H2O <=> D-Fructose + D-Glucose (R00801, EC 3.2.1.10, 3.2.1.20). Catalysed by oligo-1,6-glucosidase: GWR21_27900; alpha-glucosidase: GWR21_07490, GWR21_07675, GWR21_09125.
  Melibiose => D-Galactose + D-Glucose. Melibiose + H2O <=> D-Galactose + D-Glucose (R01101, EC 3.2.1.22). Catalysed by alpha-galactosidase: GWR21_05400, GWR21_08730, GWR21_08735, GWR21_09030.
  Stachyose => D-Galactose + Raffinose. Stachyose + H2O <=> Raffinose + D-Galactose (R03634, EC 3.2.1.22). Catalysed by alpha-galactosidase: GWR21_05400, GWR21_08730, GWR21_08735, GWR21_09030.
  D-Gal alpha 1->6D-Gal alpha 1->6D-Glucose => Melibiose + D-Galactose. D-Gal alpha 1->6D-Gal alpha 1->6D-Glucose + H2O <=> D-Galactose + Melibiose (R05549, EC 3.2.1.22). Catalysed by alpha-galactosidase: GWR21_05400, GWR21_08730, GWR21_08735, GWR21_09030.
  D-Glucose 1-phosphate <=> alpha-D-Glucose 6-phosphate (R00959, EC 5.4.2.2). Catalysed by phosphoglucomutase: GWR21_09595.
  3-beta-D-Galactosyl-sn-glycerol <=> Glycerol + D-Galactose. 3-beta-D-Galactosyl-sn-glycerol + H2O <=> D-Galactose + Glycerol (R01104, EC 3.2.1.22). Catalysed by alpha-galactosidase: GWR21_05400, GWR21_08730, GWR21_08735, GWR21_09030.
  Epimelibiose <=> D-Mannose + D-Galactose. Epimelibiose + H2O <=> D-Mannose + D-Galactose (R01329, EC 3.2.1.22). Catalysed by alpha-galactosidase: GWR21_05400, GWR21_08730, GWR21_08735, GWR21_09030.
  Melibiitol <=> D-Sorbitol + D-Galactose. Melibiitol + H2O <=> D-Sorbitol + D-Galactose (R02926, EC 3.2.1.22). Catalysed by alpha-galactosidase: GWR21_05400, GWR21_08730, GWR21_08735, GWR21_09030.

## Modules complete in this genome
  Galactose degradation, Leloir pathway, galactose => alpha-D-glucose-1P (M00632)
  UDP-Gal biosynthesis, Gal => UDP-Gal (M00554)
  UDP-Galf biosynthesis, UDP-Glc => UDP-Galf (M01004)
